# Naphthalene degradation - Saccharolobus shibatae
KEGG pathway sshi00626
Organism: Saccharolobus shibatae (Prokaryotes > Archaea > Thermoproteota > Saccharolobus)
Projected from a reference pathway through KEGG orthologs, so not all of it need apply to this organism.
Class: Metabolism > Xenobiotics biodegradation and metabolism

## Reactions
  1-Hydroxymethylnaphthalene => 1-Naphthaldehyde. 1-Hydroxymethylnaphthalene + NAD+ <=> 1-Naphthaldehyde + NADH + H+ (R06917, EC 1.1.1.1). Catalysed by alcohol dehydrogenase: J5U23_02007; alcohol dehydrogenase, propanol-preferring: J5U23_01286, J5U23_01336, J5U23_02007.
  (2-Naphthyl)methanol => 2-Naphthaldehyde. (2-Naphthyl)methanol + NAD+ <=> 2-Naphthaldehyde + NADH + H+ (R06927, EC 1.1.1.1). Catalysed by alcohol dehydrogenase: J5U23_02007; alcohol dehydrogenase, propanol-preferring: J5U23_01286, J5U23_01336, J5U23_02007.
